Lactobacillus sp. IWT25 strain IWT25 (Tjmoutinho/Lactobacillus): Glycolysis / Gluconeogenesis
Organism: Secundilactobacillus pentosiphilus
18 reactions and 29 genes.
The model file names no subsystems; reactions are grouped by the subsystem or pathway that their identifiers have in BiGG, VMH, KEGG or MetaCyc, so a group may be only a fragment of its pathway.

1. ITP:oxaloacetate carboxy-lyase (adding ITP; phosphoenolpyruvate-forming) (rxn00519_c), EC 4.1.1.32
   Oxaloacetate + ITP <=> CO2 + Phosphoenolpyruvate + IDP  (cytosol)
   Genes: 1714682_._3_._peg_._696

2. ATP:pyruvate 2-O-phosphotransferase (rxn00148_c), EC 2.7.1.40
   ATP + Pyruvate <=> ADP + Phosphoenolpyruvate + H+  (cytosol)
   Genes: 1714682_._3_._peg_._1218

3. 2-phospho-D-glycerate hydro-lyase (phosphoenolpyruvate-forming) (rxn00459_c), EC 4.2.1.11
   2-Phospho-D-glycerate <=> H2O + Phosphoenolpyruvate  (cytosol)
   Genes: 1714682_._3_._peg_._2563

4. D-Glyceraldehyde-3-phosphate:NAD+ oxidoreductase(phosphorylating) (rxn00781_c), EC 1.2.1.12, 1.2.1.59
   NAD + Phosphate + Glyceraldehyde3-phosphate <=> NADH + H+ + 1,3-Bisphospho-D-glycerate  (cytosol)
   Genes: 1714682_._3_._peg_._2566 or 1714682_._3_._peg_._439

5. ATP:3-phospho-D-glycerate 1-phosphotransferase (rxn01100_c), EC 2.7.2.3
   ATP + 3-Phosphoglycerate <=> ADP + 1,3-Bisphospho-D-glycerate  (cytosol)
   Genes: 1714682_._3_._peg_._2565

6. GTP:oxaloacetate carboxy-lyase (adding GTP;phosphoenolpyruvate-forming) (rxn00305_c), EC 4.1.1.32
   Oxaloacetate + GTP => CO2 + GDP + Phosphoenolpyruvate  (cytosol)
   Genes: 1714682_._3_._peg_._696

7. (S)-Lactate:NAD+ oxidoreductase (rxn00499_c), EC 1.1.1.27
   NAD + L-Lactate <=> NADH + Pyruvate + H+  (cytosol)
   Genes: (1714682_._3_._peg_._1600 or 1714682_._3_._peg_._571) or (1714682_._3_._peg_._1600 or 1714682_._3_._peg_._571)

8. pyruvate:thiamin diphosphate acetaldehydetransferase (decarboxylating) (rxn00011_c), EC 1.2.4.1, 2.2.1.6, 4.1.1.1
   Pyruvate + TPP + H+ => CO2 + 2-Hydroxyethyl-ThPP  (cytosol)
   Genes: 1714682_._3_._peg_._1364 or (1714682_._3_._peg_._912 and 1714682_._3_._peg_._913)

9. 2-(alpha-Hydroxyethyl)thiamine diphosphate:lipoamide (rxn02342_c), EC 1.2.4.1
   Lipoamide + 2-Hydroxyethyl-ThPP <=> TPP + S-Acetyldihydrolipoamide  (cytosol)
   Genes: 1714682_._3_._peg_._912 and 1714682_._3_._peg_._913

10. acetyl-CoA:enzyme N6-(dihydrolipoyl)lysine S-acetyltransferase (rxn01871_c), EC 2.3.1.12
   Acetyl-CoA + Dihydrolipoamide <=> CoA + S-Acetyldihydrolipoamide  (cytosol)
   Genes: 1714682_._3_._peg_._914

11. D-glyceraldehyde-3-phosphate aldose-ketose-isomerase (rxn00747_c), EC 5.3.1.1
   Glyceraldehyde3-phosphate <=> Glycerone-phosphate  (cytosol)
   Genes: 1714682_._3_._peg_._2564

12. 2-Phospho-D-glycerate 2,3-phosphomutase (rxn01106_c), EC 5.4.2.1, 5.4.2.11, 5.4.2.12
   2-Phospho-D-glycerate <=> 3-Phosphoglycerate  (cytosol)
   Genes: 1714682_._3_._peg_._1438 or 1714682_._3_._peg_._1836

13. Ethanol:NAD+ oxidoreductase (rxn00543_c), EC 1.1.1.1, 1.1.1.71
   NAD + Ethanol <=> NADH + H+ + Acetaldehyde  (cytosol)
   Genes: (1714682_._3_._peg_._1123 or 1714682_._3_._peg_._1174 or 1714682_._3_._peg_._1248 or 1714682_._3_._peg_._1687 or 1714682_._3_._peg_._1758 or 1714682_._3_._peg_._1985 or 1714682_._3_._peg_._2029 or 1714682_._3_._peg_._205) or (1714682_._3_._peg_._1123 or 1714682_._3_._peg_._1174 or 1714682_._3_._peg_._1248 or 1714682_._3_._peg_._1687 or 1714682_._3_._peg_._1758 or 1714682_._3_._peg_._1985 or 1714682_._3_._peg_._2029 or 1714682_._3_._peg_._205)

14. alpha-D-Glucose 1-phosphate 1,6-phosphomutase (rxn00704_c), EC 5.4.2.2, 5.4.2.5
   Glucose-1-phosphate <=> D-glucose-6-phosphate  (cytosol)
   Genes: 1714682_._3_._peg_._62 or 1714682_._3_._peg_._1643

15. alpha-D-Glucose 6-phosphate ketol-isomerase (rxn01977_c), EC 5.1.3.15, 5.3.1.9
   D-glucose-6-phosphate <=> beta-D-Glucose 6-phosphate  (cytosol)
   Genes: 1714682_._3_._peg_._2023

16. beta-D-Glucose 6-phosphate ketol-isomerase (rxn02380_c), EC 5.3.1.9
   beta-D-Glucose 6-phosphate <=> D-fructose-6-phosphate  (cytosol)
   Genes: 1714682_._3_._peg_._2023

17. ATP:beta-D-glucose 6-phosphotransferase (rxn01169_c), EC 2.7.1.1, 2.7.1.2
   ATP + beta-D-Glucose <=> ADP + H+ + beta-D-Glucose 6-phosphate  (cytosol)
   Genes: 1714682_._3_._peg_._1148

18. D-glucose 1-epimerase (rxn01171_c), EC 5.1.3.3
   D-Glucose <=> beta-D-Glucose  (cytosol)
   Genes: 1714682_._3_._peg_._1052 or 1714682_._3_._peg_._1919